Organism: Ligilactobacillus salivarius, genome GCF_900094615.1 (Bacilli); 2 of 6 orthologous groups of one pathway present.

- GdhA, Glutamate dehydrogenase (COG0334; EC 1.4.1.2;EC 1.4.1.4): BQ1177_RS01925 (WP_011476262.1, 444 aa)
  L-glutamate + NAD(+) + H2O = 2-oxoglutarate + NH4(+) + NADH + H(+); L-glutamate + NADP(+) + H2O = 2-oxoglutarate + NH4(+) + NADPH + H(+)
- GlnA, Glutamine synthetase (COG0174; EC 6.3.1.2): BQ1177_RS07300 (WP_087118638.1, 447 aa)
  L-glutamate + NH4(+) + ATP = L-glutamine + ADP + phosphate + H(+)
Not found in this genome: GltB1 (COG0067), GltB2 (COG0069), GltB3 (COG0070), GltD (COG0493)

Pathway or system: Glutamine biosynthesis.
